Protein lipoylation via exogenous pathway in Endocarpon pusillum Z07020

Class: Protein modification. Proteins placed by automatic annotation (unreviewed entries).

Other members. Genes: EPUS_01492 (U1GUN3)
